A KEGG organism pathway
Organism: Musicola paradisiaca (Prokaryotes > Bacteria > Enterobacteria > Musicola)
Genes are placed on KEGG's reference pathway by orthology. The organism may not use every step.

Reaction sequence 1 (genes listed for only part of it)
1. L-Aspartate => Iminoaspartate. L-Aspartate + Oxygen <=> Iminoaspartate + Hydrogen peroxide (R00481, EC 1.4.3.16). Catalysed by L-aspartate oxidase: Dd703_2792.
2. Iminoaspartate => Quinolinate. Reaction R04292. No gene is listed for this step.
3. Quinolinate => Nicotinate D-ribonucleotide. Nicotinate D-ribonucleotide + Diphosphate + CO2 <=> Quinolinate + 5-Phospho-alpha-D-ribose 1-diphosphate (R03348, EC 2.4.2.19). Catalysed by nicotinate-nucleotide pyrophosphorylase (carboxylating): Dd703_0667.
4. Nicotinate D-ribonucleotide <=> Deamino-NAD+. ATP + Nicotinate D-ribonucleotide <=> Diphosphate + Deamino-NAD+ (R03005, EC 2.7.7.1, 2.7.7.18). Catalysed by nicotinate-nucleotide adenylyltransferase: Dd703_1095; HTH-type transcriptional regulator, transcriptional repressor of NAD biosynthesis genes: Dd703_3471.
5. Deamino-NAD+ => NAD+. ATP + Deamino-NAD+ + Ammonia <=> AMP + Diphosphate + NAD+ (R00189, EC 6.3.1.5). Catalysed by NAD+ synthase: Dd703_2044.

Further reactions
- Succinate semialdehyde => Succinate. Succinate semialdehyde + NAD+ + H2O <=> Succinate + NADH + H+ (R00713, EC 1.2.1.16). Catalysed by succinate-semialdehyde dehydrogenase / glutarate-semialdehyde dehydrogenase: Dd703_1223, Dd703_1785.
- Succinate semialdehyde => Succinate. Succinate semialdehyde + NADP+ + H2O <=> Succinate + NADPH + H+ (R00714, EC 1.2.1.16, 1.2.1.79). Catalysed by succinate-semialdehyde dehydrogenase / glutarate-semialdehyde dehydrogenase: Dd703_1223, Dd703_1785.
- Nicotinate D-ribonucleotide <=> Nicotinate. Nicotinate D-ribonucleotide + Diphosphate + ADP + Orthophosphate <=> Nicotinate + 5-Phospho-alpha-D-ribose 1-diphosphate + ATP + H2O + H+ (R01724, EC 6.3.4.21). Catalysed by nicotinate phosphoribosyltransferase: Dd703_1639.
- Nicotinate D-ribonucleotide => Nicotinate D-ribonucleoside. Nicotinate D-ribonucleotide + H2O <=> Nicotinate D-ribonucleoside + Orthophosphate (R03346, EC 3.1.3.5). Catalysed by 5'-nucleotidase / UDP-sugar diphosphatase: Dd703_1027.
- Nicotinate D-ribonucleoside <=> Nicotinate. Nicotinate D-ribonucleoside + Orthophosphate <=> Nicotinate + alpha-D-Ribose 1-phosphate + H+ (R02295, EC 2.4.2.1). Catalysed by purine-nucleoside phosphorylase: Dd703_3330.
- Deamino-NAD+ => Nicotinate D-ribonucleotide. Deamino-NAD+ + H2O <=> AMP + Nicotinate D-ribonucleotide (R03004, EC 3.6.1.22, 3.6.1.9). Catalysed by NAD+ diphosphatase: Dd703_3714; nucleoside triphosphate diphosphatase: Dd703_0850.
- Nicotinamide => Nicotinate. Nicotinamide + H2O <=> Nicotinate + Ammonia (R01268, EC 3.5.1.19). Catalysed by nicotinamidase/pyrazinamidase: Dd703_1970.
- NAD+ => Nicotinamide D-ribonucleotide. NAD+ + H2O <=> AMP + Nicotinamide D-ribonucleotide (R00103, EC 3.6.1.22, 3.6.1.9). Catalysed by NAD+ diphosphatase: Dd703_3714; nucleoside triphosphate diphosphatase: Dd703_0850.
- Nicotinamide D-ribonucleotide <=> NAD+. ATP + Nicotinamide D-ribonucleotide <=> Diphosphate + NAD+ (R00137, EC 2.7.7.1, 2.7.7.18). Catalysed by nicotinate-nucleotide adenylyltransferase: Dd703_1095; HTH-type transcriptional regulator, transcriptional repressor of NAD biosynthesis genes: Dd703_3471.
- NAD+ => NADP+. ATP + NAD+ <=> ADP + NADP+ (R00104, EC 2.7.1.23). Catalysed by NAD+ kinase: Dd703_3217.
- NAD+ <=> NADP+. NADPH + NAD+ <=> NADP+ + NADH (R00112, EC 1.6.1.1). Catalysed by NAD(P) transhydrogenase: Dd703_3787.
- NAD+ => Nicotinamide. NAD+ + Histone N6-acetyl-L-lysine + H2O <=> Nicotinamide + Histone-L-lysine + O-Acetyl-ADP-ribose + H+ (R10633, EC 2.3.1.286). Catalysed by NAD-dependent protein deacetylase/lipoamidase: Dd703_1622.
- NAD+ => Nicotinamide. NAD+ + Protein N6-acetyl-L-lysine + H2O <=> Nicotinamide + Protein lysine + O-Acetyl-ADP-ribose + H+ (R10634, EC 2.3.1.286). Catalysed by NAD-dependent protein deacetylase/lipoamidase: Dd703_1622.
- NAD+ <=> NADP+. NADPH + NAD+ + H+ <=> NADP+ + NADH + H+ (R13176, EC 7.1.1.1). Catalysed by proton-translocating NAD(P)+ transhydrogenase subunit alpha: Dd703_1861; proton-translocating NAD(P)+ transhydrogenase subunit beta: Dd703_1862.
- Nicotinamide D-ribonucleotide => Nicotinate D-ribonucleotide. Nicotinamide D-ribonucleotide + H2O <=> Nicotinate D-ribonucleotide + Ammonia (R02322, EC 3.5.1.42). Catalysed by nicotinamide-nucleotide amidase: Dd703_0995.
- Nicotinamide D-ribonucleotide => Nicotinamide-beta-riboside. Nicotinamide D-ribonucleotide + H2O <=> Nicotinamide-beta-riboside + Orthophosphate (R02323, EC 3.1.3.5). Catalysed by 5'-nucleotidase / UDP-sugar diphosphatase: Dd703_1027.
- Nicotinamide-beta-riboside <=> Nicotinamide. Nicotinamide-beta-riboside + Orthophosphate <=> Nicotinamide + alpha-D-Ribose 1-phosphate (R02294, EC 2.4.2.1). Catalysed by purine-nucleoside phosphorylase: Dd703_3330.
- Nicotinamide-beta-riboside => Nicotinamide D-ribonucleotide. ATP + Nicotinamide-beta-riboside <=> ADP + Nicotinamide D-ribonucleotide (R02324, EC 2.7.1.22). Catalysed by HTH-type transcriptional regulator, transcriptional repressor of NAD biosynthesis genes: Dd703_3471.

Other genes on the map
- Dd703_1161: quinolinate synthetase complex,

The pathway described above: Nicotinate and nicotinamide metabolism - Musicola paradisiaca
KEGG pathway dda00760
Class: Metabolism > Metabolism of cofactors and vitamins
